ATP-dependent chromatin remodeling - Vigna angularis (adzuki bean)
KEGG pathway var03082
Organism: Vigna angularis (adzuki bean) (Eukaryotes > Plants > Eudicots > Pea family)
Projected from a reference pathway through KEGG orthologs, so not all of it need apply to this organism.
Class: Genetic Information Processing > Chromosome

## Genes
- 108319646: ISWI chromatin-remodeling complex ATPase CHR11 [K11654; EC 5.6.2.-]
- 108342740: ISWI chromatin-remodeling complex ATPase CHR11 [K11654; EC 5.6.2.-]
- 108339947: DNA polymerase II subunit B4 [K02326; EC 2.7.7.7]
- 108331409: WD-40 repeat-containing protein MSI4 [K10752]
- 108333128: WD-40 repeat-containing protein MSI4 [K10752]
- 108340307: WD-40 repeat-containing protein MSI2 [K10752]
- 108347871: WD-40 repeat-containing protein MSI1 [K10752]
- 108322436: uncharacterized protein LOC108322436 isoform X1 [K11642; EC 5.6.2.-]
- 108331518: CHD3-type chromatin-remodeling factor PICKLE isoform X1 [K11643; EC 5.6.2.-]
- 108338504: CHD3-type chromatin-remodeling factor PICKLE isoform X1 [K11643; EC 5.6.2.-]
- 108319954: histone deacetylase 19 [K06067; EC 3.5.1.98]
- 108331692: histone deacetylase 19 isoform X1 [K06067; EC 3.5.1.98]
- 108332052: histone deacetylase 6 isoform X1 [K06067; EC 3.5.1.98]
- 108335856: histone deacetylase 6 [K06067; EC 3.5.1.98]
- 108340470: histone deacetylase 9 isoform X1 [K06067; EC 3.5.1.98]
- 108321189: ATP-dependent helicase BRM [K11647; EC 5.6.2.-]
- 108333756: chromatin structure-remodeling complex protein BSH isoform X1 [K11648]
- 108331737: SWI/SNF complex subunit SWI3C isoform X2 [K11649]
- 108332121: SWI/SNF complex subunit SWI3A [K11649]
- 108338309: SWI/SNF complex subunit SWI3C isoform X1 [K11649]
- 108340397: SWI/SNF complex subunit SWI3D [K11649]
- 108340929: SWI/SNF complex subunit SWI3B [K11649]
- 108321318: SWI/SNF complex component SNF12 homolog [K11650]
- 108326794: SWI/SNF complex component SNF12 homolog [K11650]
- 108330385: SWI/SNF complex component SNF12 homolog [K11650]
- 108330841: SWI/SNF complex component SNF12 homolog [K11650]
- 108344462: SWI/SNF complex component SNF12 homolog [K11650]
- 108346329: actin-related protein 4 isoform X1 [K11340]
- 108347674: actin-related protein 4 isoform X1 [K11340]
- 108321942: uncharacterized protein LOC108321942 [K22184]
- 108338306: uncharacterized protein LOC108338306 [K22184]
- 108341299: uncharacterized protein LOC108341299 [K22184]
- 108331535: chromatin-remodeling ATPase INO80 [K11665; EC 5.6.2.-]
- 108333181: protein EIN6 ENHANCER [K11667]
- 108333924: uncharacterized protein LOC108333924 [K11671]
- 108323067: ubiquitin carboxyl-terminal hydrolase 2 [K05610; EC 3.4.19.12]
- 108320463: ruvB-like protein 1 [K04499; EC 5.6.2.4]
- 108343106: uncharacterized protein LOC108343106 [K11338; EC 5.6.2.3]
- 108328201: actin-related protein 5 [K11672]
- 108338512: actin-related protein 5 [K11672]
- 108341113: actin-related protein 9 isoform X1 [K11673]
- 108325827: protein PHOTOPERIOD-INDEPENDENT EARLY FLOWERING 1 isoform X1 [K11661; EC 5.6.2.-]
- 108329553: SWR1-complex protein 4 [K11324]
- 108321262: transcription initiation factor TFIID subunit 14b isoform X1 [K11341]
- 108340669: transcription initiation factor TFIID subunit 14b [K11341]
- 108319724: SWR1 complex subunit 2 [K11664]
- 108326265: histone H2A variant 1 [K11251]
- 108327987: histone H2AX [K11251]
- 108332051: probable histone H2A variant 3 [K11251]
- 108333041: probable histone H2A.3 [K11251]
- 108333056: histone H2A [K11251]
- 108333120: probable histone H2A.3 [K11251]
- 108333132: histone H2A [K11251]
- 108334181: histone H2A [K11251]
- 108339495: uncharacterized protein LOC108339495 [K11251]
- 108341839: histone H2AX [K11251]
- 108342356: histone H2A.1 [K11251]
- 108347940: histone H2A variant 1 [K11251]
- 108343576: actin-related protein 6 [K11662]
- 108321347: SWR1 complex subunit 6 [K11663]
- 108341003: SWR1 complex subunit 6 [K11663]
- 108321254: uncharacterized protein LOC108321254 isoform X1 [K08874]
- 108323521: protein MRG1 [K11339]
- 108342009: protein MRG2 [K11339]
- 108345704: uncharacterized protein LOC108345704 [K11322]
- 108324259: uncharacterized protein LOC108324259 isoform X1 [K11344]
